One subsystem of AGORA2 Enterococcus flavescens ERR2221403, a genome-scale metabolic model of Enterococcus flavescens ERR2221403, version 2.01: 4 reactions and 4 genes.

reaction | equation | compartment | EC | gene rule | PMID
N-acetylglutamate synthase | Acetyl-CoA + L-glutamate -> N-acetyl-L-glutamate(2-) + CoA + H+ | cytosol | 2.3.1.1 | ERR2221403.contigs.RAST.CDS.3087 | -
N-acetyl-g-glutamyl-phosphate reductase | 2-acetamido-5-oxopentanoate + NADP+ + phosphate <-> N-acetyl-L-gamma-glutamyl phosphate(3-) + H+ + NADPH | cytosol | 1.2.1.38 | ERR2221403.contigs.RAST.CDS.3088 | -
L-Glutamate 5-Semialdehyde Dehydratase (Spontaneous) | L-Glutamate 5-semialdehyde -> 1-Pyrroline-5-carboxylate + H2O + H+ | cytosol | - | - | -
ornithine carbamoyltransferase | Carbamoyl phosphate + Ornithine <-> L-citrulline + H+ + phosphate | cytosol | 2.1.3.3 | ERR2221403.contigs.RAST.CDS.2056 or ERR2221403.contigs.RAST.CDS.94 | -

Subsystem: Urea cycle